Gluconeogenesis in Eubacterium ramulus ATCC 29099

Class: Carbohydrate biosynthesis. Proteins placed by automatic annotation (unreviewed entries).

Member: fructose-bisphosphatase (EC 3.1.3.11). Genes: fbp (HMPREF0373_01714, U2PRX7)
  beta-D-fructose 1,6-bisphosphate + H2O = beta-D-fructose 6-phosphate + phosphate [RHEA:11064]
Member: glucose-6-phosphate isomerase (EC 5.3.1.9). Genes: pgi (HMPREF0373_02014, U2PPH0)
  alpha-D-glucose 6-phosphate = beta-D-fructose 6-phosphate [RHEA:11816]
Member: triose-phosphate isomerase (EC 5.3.1.1). Genes: tpiA (HMPREF0373_02946, U2QM34)
  D-glyceraldehyde 3-phosphate = dihydroxyacetone phosphate [RHEA:18585]
Member: phosphoenolpyruvate carboxykinase (ATP) (EC 4.1.1.49). Genes: pckA (HMPREF0373_00442, U2RC82)
  oxaloacetate + ATP = phosphoenolpyruvate + ADP + CO2 [RHEA:18617]
Member: L-serine ammonia-lyase (EC 4.3.1.17). Genes: HMPREF0373_00237 (U2RMS5)
  L-serine = pyruvate + NH4(+) [RHEA:19169]
